# RNA processing > mRNA silencing > miRNA pathway > DCL1-HYL1 miRNA biogenesis complex

Organism: Oryza alta
Source: MapMan bin assignment (PLAZA 5.0)

RNA processing > mRNA silencing > miRNA pathway > DCL1-HYL1 miRNA biogenesis complex > endoribonuclease component DCL1 (2):
GWHGAZTO000215 GWHGAZTO021849

RNA processing > mRNA silencing > miRNA pathway > DCL1-HYL1 miRNA biogenesis complex > component HYL1 (4):
GWHGAZTO062369, GWHGAZTO013350, GWHGAZTO010110, GWHGAZTO065340

RNA processing > mRNA silencing > miRNA pathway > DCL1-HYL1 miRNA biogenesis complex > component SERRATE (8):
GWHGAZTO089099, GWHGAZTO073528, GWHGAZTO016560, GWHGAZTO049334, GWHGAZTO049335, GWHGAZTO095953, GWHGAZTO068312, GWHGAZTO049333

RNA processing > mRNA silencing > miRNA pathway > DCL1-HYL1 miRNA biogenesis complex > component TOUGH (3):
- GWHGAZTO074522
- GWHGAZTO038485
- GWHGAZTO087200

Identifier: 16.9.2.1
Parent bin: RNA processing > mRNA silencing > miRNA pathway
Child terms with annotated genes: RNA processing > mRNA silencing > miRNA pathway > DCL1-HYL1 miRNA biogenesis complex > endoribonuclease component DCL1 (2); RNA processing > mRNA silencing > miRNA pathway > DCL1-HYL1 miRNA biogenesis complex > component HYL1 (4); RNA processing > mRNA silencing > miRNA pathway > DCL1-HYL1 miRNA biogenesis complex > component SERRATE (8); RNA processing > mRNA silencing > miRNA pathway > DCL1-HYL1 miRNA biogenesis complex > component TOUGH (3)
